D-erythroascorbate biosynthesis in Penicillium arizonense

Class: Cofactor biosynthesis. Proteins placed by automatic annotation (unreviewed entries).

Sub-pathway: dehydro-D-arabinono-1,4-lactone from D-arabinose
Step 2 of 2: D-arabinono-1,4-lactone oxidase (EC 1.1.3.37). Genes: PENARI_c005G05389 (A0A1F5LP66)
  D-arabinono-1,4-lactone + O2 = dehydro-D-arabinono-1,4-lactone + H2O2 + H(+) [RHEA:23756]
